# Amino acid metabolism > degradation > branched-chain amino acid > leucine > methylcrotonoyl-CoA carboxylase heterodimer

Organism: Trochodendron aralioides
Source: MapMan bin assignment (PLAZA 5.0)

Amino acid metabolism > degradation > branched-chain amino acid > leucine > methylcrotonoyl-CoA carboxylase heterodimer > subunit alpha (1):
- TAR362G0429

Amino acid metabolism > degradation > branched-chain amino acid > leucine > methylcrotonoyl-CoA carboxylase heterodimer > subunit beta (1):
TAR376G0662

Identifier: 4.2.7.5.1
Parent bin: Amino acid metabolism > degradation > branched-chain amino acid > leucine
Child terms with annotated genes: Amino acid metabolism > degradation > branched-chain amino acid > leucine > methylcrotonoyl-CoA carboxylase heterodimer > subunit alpha (1); Amino acid metabolism > degradation > branched-chain amino acid > leucine > methylcrotonoyl-CoA carboxylase heterodimer > subunit beta (1)
